Cfap91
Organism: Rattus norvegicus (translated from human by orthology)
Identifier: D3ZBC9

Regulation collected from pathway and interaction resources:
1. A0A0G2JSI8 regulates transcription of Cfap91 [HTRIdb; PMID 20610535]
2. Binding partners, no direction known: Mycbp [HPRD, IntAct, Lit-BM-17; PMID 12223483]